Pyridoxal 5'-phosphate salvage in Volvox africanus

Class: Cofactor metabolism. Proteins placed by automatic annotation (unreviewed entries).

Other members. Genes: Vafri_12929 (A0A8J4BB91)
